# Coenzyme metabolism > chlorophyll metabolism > chlorophyll biosynthesis

Organism: Eragrostis curvula
Source: MapMan bin assignment (PLAZA 5.0)

Coenzyme metabolism > chlorophyll metabolism > chlorophyll biosynthesis > magnesium-chelatase complex (7):
EJB05_50846, EJB05_56744, EJB05_58096, EJB05_52001, EJB05_03901, EJB05_02476, EJB05_02418

Coenzyme metabolism > chlorophyll metabolism > chlorophyll biosynthesis > Mg-protoporphyrin IX O-methyltransferase (CHLM) (1):
EJB05_46462

Coenzyme metabolism > chlorophyll metabolism > chlorophyll biosynthesis > Mg-protoporphyrin IX monomethylester cyclase complex (3):
EJB05_56010 EJB05_32415 EJB05_06796

Coenzyme metabolism > chlorophyll metabolism > chlorophyll biosynthesis > protochlorophyllide oxidoreductase (POR) activities (7):
EJB05_42890, EJB05_54250, EJB05_42871, EJB05_40189, EJB05_40176, EJB05_49199, EJB05_07310

Coenzyme metabolism > chlorophyll metabolism > chlorophyll biosynthesis > chlorophyll synthase (CHLG) (1):
EJB05_35054

Coenzyme metabolism > chlorophyll metabolism > chlorophyll biosynthesis > chlorophyllide a oxygenase (CAO) (1):
EJB05_18918

Coenzyme metabolism > chlorophyll metabolism > chlorophyll biosynthesis > de novo phytyl-diphosphate biosynthesis (3):
EJB05_20011, EJB05_32276, EJB05_32279

Identifier: 7.13.1
Parent bin: Coenzyme metabolism > chlorophyll metabolism
Child terms with annotated genes: Coenzyme metabolism > chlorophyll metabolism > chlorophyll biosynthesis > magnesium-chelatase complex (7); Coenzyme metabolism > chlorophyll metabolism > chlorophyll biosynthesis > Mg-protoporphyrin IX O-methyltransferase (CHLM) (1); Coenzyme metabolism > chlorophyll metabolism > chlorophyll biosynthesis > Mg-protoporphyrin IX monomethylester cyclase complex (3); Coenzyme metabolism > chlorophyll metabolism > chlorophyll biosynthesis > protochlorophyllide oxidoreductase (POR) activities (7); Coenzyme metabolism > chlorophyll metabolism > chlorophyll biosynthesis > chlorophyll synthase (CHLG) (1); Coenzyme metabolism > chlorophyll metabolism > chlorophyll biosynthesis > chlorophyllide a oxygenase (CAO) (1); Coenzyme metabolism > chlorophyll metabolism > chlorophyll biosynthesis > de novo phytyl-diphosphate biosynthesis (3)
